Pathway: Styrene degradation - Pelotomaculum thermopropionicum
KEGG pathway pth00643
Organism: Pelotomaculum thermopropionicum (Prokaryotes > Bacteria > Clostridia > Pelotomaculum)
Genes are placed on KEGG's reference pathway by orthology. The organism may not use every step.
Class: Metabolism > Xenobiotics biodegradation and metabolism

[Reactions]
  Acrylic acid => Propenoyl-CoA. Acetyl-CoA + Acrylic acid <=> Acetate + Propenoyl-CoA (R05509, EC 2.8.3.12). Catalysed by glutaconate CoA-transferase, subunit A: AtoD (PTH_2043), AtoD (PTH_2044); glutaconate CoA-transferase, subunit B: AtoA (PTH_2042), AtoA (PTH_2045).
  Lactoyl-CoA => (S)-Lactate. Lactoyl-CoA + Acetate <=> (S)-Lactate + Acetyl-CoA (R05508, EC 2.8.3.1). Catalysed by propionate CoA-transferase: PTH_0512, PTH_1541, PTH_1577, PTH_1771, PTH_2429.

[Compounds on the reference map, across all species]
Fumarate; Acetoacetate; (S)-Lactate; Acrylic acid; Homogentisate; 2-Hydroxy-2,4-pentadienoate; Phenylacetaldehyde; Lactoyl-CoA; Propenoyl-CoA; 4-Maleylacetoacetate; 4-Fumarylacetoacetate; Acrylamide; Acrylonitrile; 2-Phenylacetamide; 3-Hydroxyphenylacetate; 2-Hydroxyphenylacetate; Styrene; Styrene-cis-2,3-dihydrodiol; 3-Vinylcatechol; Phenylacetic acid; 2-Hydroxy-6-oxoocta-2,4,7-trienoate; Phenylacetonitrile; (Z)-Phenylacetaldehyde oxime; (S)-2-Phenyloxirane

[Related pathways]
  Citrate cycle (TCA cycle); Phenylalanine metabolism; Benzoate degradation; Pyruvate metabolism; Propanoate metabolism
